Aminoacyl-tRNA biosynthesis - Aureimonas altamirensis
KEGG pathway aalm00970
Organism: Aureimonas altamirensis (Prokaryotes > Bacteria > Alphaproteobacteria > Aureimonas)
Genes are placed on KEGG's reference pathway by orthology. The organism may not use every step.
Only part of this genome's gene assignments is listed here.
Class: Genetic Information Processing > Translation

Reactions
- L-Tyrosine => L-Tyrosyl-tRNA(Tyr). ATP + L-Tyrosine + tRNA(Tyr) <=> AMP + Diphosphate + L-Tyrosyl-tRNA(Tyr) (R02918, EC 6.1.1.1). Catalysed by tyrosyl-tRNA synthetase: tyrS (LUX29_15330).
- L-Alanine => L-Alanyl-tRNA. ATP + L-Alanine + tRNA(Ala) <=> AMP + Diphosphate + L-Alanyl-tRNA (R03038, EC 6.1.1.7). Catalysed by alanyl-tRNA synthetase: alaS (LUX29_10815).
- L-Arginine => L-Arginyl-tRNA(Arg). ATP + L-Arginine + tRNA(Arg) <=> AMP + Diphosphate + L-Arginyl-tRNA(Arg) (R03646, EC 6.1.1.19). Catalysed by arginyl-tRNA synthetase: argS (LUX29_11160).
- L-Asparaginyl-tRNA(Asn) => L-Aspartyl-tRNA(Asn). L-Asparaginyl-tRNA(Asn) + L-Glutamate + Orthophosphate + ADP <=> L-Aspartyl-tRNA(Asn) + L-Glutamine + ATP + H2O (R04212, EC 6.3.5.6). Catalysed by aspartyl-tRNA(Asn)/glutamyl-tRNA(Gln) amidotransferase subunit B: gatB (LUX29_11520); aspartyl-tRNA(Asn)/glutamyl-tRNA(Gln) amidotransferase subunit C: gatC (LUX29_11510).
- L-Cysteine => L-Cysteinyl-tRNA(Cys). ATP + L-Cysteine + tRNA(Cys) <=> AMP + Diphosphate + L-Cysteinyl-tRNA(Cys) (R03650, EC 6.1.1.16). Catalysed by cysteinyl-tRNA synthetase: cysS (LUX29_17505).
- Glutaminyl-tRNA => L-Glutamyl-tRNA(Gln). Glutaminyl-tRNA + L-Glutamate + Orthophosphate + ADP <=> L-Glutamyl-tRNA(Gln) + L-Glutamine + ATP + H2O (R03905, EC 6.3.5.7). Catalysed by aspartyl-tRNA(Asn)/glutamyl-tRNA(Gln) amidotransferase subunit B: gatB; aspartyl-tRNA(Asn)/glutamyl-tRNA(Gln) amidotransferase subunit C: gatC.
- Glycine => Glycyl-tRNA(Gly). ATP + Glycine + tRNA(Gly) <=> AMP + Diphosphate + Glycyl-tRNA(Gly) (R03654, EC 6.1.1.14). Catalysed by glycyl-tRNA synthetase beta chain: glyS (LUX29_09170).
- L-Histidine => L-Histidyl-tRNA(His). ATP + L-Histidine + tRNA(His) <=> AMP + Diphosphate + L-Histidyl-tRNA(His) (R03655, EC 6.1.1.21). Catalysed by histidyl-tRNA synthetase: hisS (LUX29_07560).
- L-Isoleucine => L-Isoleucyl-tRNA(Ile). ATP + L-Isoleucine + tRNA(Ile) <=> AMP + Diphosphate + L-Isoleucyl-tRNA(Ile) (R03656, EC 6.1.1.5). Catalysed by isoleucyl-tRNA synthetase: ileS (LUX29_07610).
- L-Leucine => L-Leucyl-tRNA. ATP + L-Leucine + tRNA(Leu) <=> AMP + Diphosphate + L-Leucyl-tRNA (R03657, EC 6.1.1.4). Catalysed by leucyl-tRNA synthetase: leuS (LUX29_02650).
- L-Lysine => L-Lysyl-tRNA. ATP + L-Lysine + tRNA(Lys) <=> AMP + Diphosphate + L-Lysyl-tRNA (R03658, EC 6.1.1.6). Catalysed by lysyl-tRNA synthetase, class I: LUX29_18795.
- L-Methionine => L-Methionyl-tRNA. ATP + L-Methionine + tRNA(Met) <=> AMP + Diphosphate + L-Methionyl-tRNA (R03659, EC 6.1.1.10). Catalysed by methionyl-tRNA synthetase: metG (LUX29_13035).
- L-Methionyl-tRNA + 10-Formyltetrahydrofolate <=> Tetrahydrofolate + N-Formylmethionyl-tRNA (R03940, EC 2.1.2.9). Catalysed by methionyl-tRNA formyltransferase: fmt (LUX29_08695).
- L-Phenylalanine => L-Phenylalanyl-tRNA(Phe). ATP + L-Phenylalanine + tRNA(Phe) <=> AMP + Diphosphate + L-Phenylalanyl-tRNA(Phe) (R03660, EC 6.1.1.20). Catalysed by phenylalanyl-tRNA synthetase alpha chain: pheS (LUX29_21990); phenylalanyl-tRNA synthetase beta chain: pheT (LUX29_21980).
- L-Serine => L-Seryl-tRNA(Ser). ATP + L-Serine + tRNA(Ser) <=> AMP + Diphosphate + L-Seryl-tRNA(Ser) (R03662, EC 6.1.1.11). Catalysed by seryl-tRNA synthetase: serS (LUX29_11190).
- L-Threonine => L-Threonyl-tRNA(Thr). ATP + L-Threonine + tRNA(Thr) <=> AMP + Diphosphate + L-Threonyl-tRNA(Thr) (R03663, EC 6.1.1.3). Catalysed by threonyl-tRNA synthetase: thrS (LUX29_16330).
- L-Tryptophan => L-Tryptophanyl-tRNA(Trp). ATP + L-Tryptophan + tRNA(Trp) <=> AMP + Diphosphate + L-Tryptophanyl-tRNA(Trp) (R03664, EC 6.1.1.2). Catalysed by tryptophanyl-tRNA synthetase: trpS (LUX29_06185).
- L-Aspartate => L-Aspartyl-tRNA(Asp). tRNA(Asp) + L-Aspartate + ATP <=> L-Aspartyl-tRNA(Asp) + Diphosphate + AMP (R05577, EC 6.1.1.12). Catalysed by aspartyl-tRNA synthetase: aspS (LUX29_11630).
- L-Glutamate => L-Glutamyl-tRNA(Glu). tRNA(Glu) + L-Glutamate + ATP <=> L-Glutamyl-tRNA(Glu) + Diphosphate + AMP (R05578, EC 6.1.1.17). Catalysed by glutamyl-tRNA synthetase: gltX (LUX29_15870).
- L-Serine => L-Seryl-tRNA(Sec). ATP + L-Serine + tRNA(Sec) <=> AMP + Diphosphate + L-Seryl-tRNA(Sec) (R08218, EC 6.1.1.11). Catalysed by seryl-tRNA synthetase: serS.

Other genes on the map
- LUX29_13400: tRNA-Ile [K14227]
- LUX29_16925: tRNA-Tyr [K14236]
